Organism: Serratia ficaria. Proteins placed by automatic annotation (unreviewed entries).

Sub-pathway: L-seryl-tRNA(Sec) from L-serine and tRNA(Sec)
Step 1 of 1: serine--tRNA ligase (EC 6.1.1.11). Genes: serS (SAMEA4384070_01738, A0A240BTX4)
  tRNA(Ser) + L-serine + ATP = L-seryl-tRNA(Ser) + AMP + diphosphate + H(+) [RHEA:12292]
  tRNA(Sec) + L-serine + ATP = L-seryl-tRNA(Sec) + AMP + diphosphate + H(+) [RHEA:42580]

Sub-pathway: selenocysteinyl-tRNA(Sec) from L-seryl-tRNA(Sec) (bacterial route)
Step 1 of 1: L-seryl-tRNA(Sec) selenium transferase (EC 2.9.1.1). Genes: selA_1 (SAMEA4384070_00055, A0A240A6K3)
  L-seryl-tRNA(Sec) + selenophosphate + H(+) = L-selenocysteinyl-tRNA(Sec) + phosphate [RHEA:22728]

Pathway: selenocysteinyl-tRNA(Sec) biosynthesis (aminoacyl-trna biosynthesis) in Serratia ficaria.
